Acetyl-CoA biosynthesis in Bacillus gobiensis

Class: Metabolic intermediate biosynthesis. Proteins placed by automatic annotation (unreviewed entries).

Sub-pathway: acetyl-CoA from acetate
Step 1 of 2: acetate kinase (EC 2.7.2.1). Genes: ackA (AM592_10685, A0A0M4FUG4)
  acetate + ATP = acetyl phosphate + ADP [RHEA:11352]
